Gut microbiome atlas model msp_1488: Aminobenzoate degradation
Organism: unclassified Bacteroidales (metagenomic species pangenome msp_1488)
4 reactions.
The model file names no subsystems; reactions are grouped by the subsystem or pathway that their identifiers have in BiGG, VMH, KEGG or MetaCyc, so a group may be only a fragment of its pathway.

- H+ + 4-Hydroxybenzoate → CO2 + Phenol in the cytosol. 4-Hydroxybenzoate carboxy-lyase (EC 4.1.1.61), no gene assigned.
- NADPH + O2 + H+ + Phenol → H2O + NADP + Catechol in the cytosol. phenol,NADPH:oxogen oxidoreductase (2-hydroxylating) (EC 1.14.13.7), no gene assigned.
- 2 H2O + Cyanobenzene ⇌ NH3 + Benzoate in the cytosol. Nitrile aminohydrolase (EC 3.5.5.1), no gene assigned.
- Acetyl-CoA + 3-Hydroxy-5-oxohexanoate ⇌ Acetate + 3-Hydroxy-5-oxohexanoyl-CoA in the cytosol. 3-hydroxy-5-oxohexanoyl-CoA:acetate CoA-transferase (EC 2.8.3.8), no gene assigned.